Toluene degradation - Janthinobacterium agaricidamnosum
KEGG pathway jag00623
Organism: Janthinobacterium agaricidamnosum (Prokaryotes > Bacteria > Betaproteobacteria > Janthinobacterium)
Projected from a reference pathway through KEGG orthologs, so not all of it need apply to this organism.
Class: Metabolism > Xenobiotics biodegradation and metabolism

[Reactions]
  3-Chloro-2-methyldienelactone => 3-Chloro-2-methylmaleylacetate. 3-Chloro-2-methyldienelactone + H2O <=> 3-Chloro-2-methylmaleylacetate (R09220, EC 3.1.1.45). Catalysed by carboxymethylenebutenolidase: GJA_4564.
  2-Chloro-5-methyl-cis-dienelactone => 2-Chloro-5-methylmaleylacetate. 2-Chloro-5-methyl-cis-dienelactone + H2O <=> 2-Chloro-5-methylmaleylacetate (R09222, EC 3.1.1.45). Catalysed by carboxymethylenebutenolidase: GJA_4564.
